Organism: Aeromicrobium erythreum AR18, genome GCF_001509405.1 (Actinomycetota); 2 of 3 orthologous groups of one pathway present.

- ThrB, Homoserine kinase (COG0083; EC 2.7.1.39): Aeryth_RS06635 (WP_067856250.1, 297 aa)
- ThrC, Threonine synthase (COG0498; EC 4.2.3.1): Aeryth_RS02275 (WP_067861222.1, 417 aa), Aeryth_RS06630 (WP_067856247.1, 354 aa)
Not found in this genome: SrkA (COG2334)

Pathway or system: Threonine biosynthesis.
